Organism: Neorhizobium galegae bv. orientalis str. HAMBI 540. Proteins placed by automatic annotation (unreviewed entries).

Sub-pathway: biuret from cyanurate
Step 1 of 1: cyanuric acid amidohydrolase (EC 3.5.2.15). Genes: RG540_CH22560 (A0A068SRF3)
  cyanurate + H2O = 1-carboxybiuret + H(+) [RHEA:70363]

Pathway: atrazine degradation (xenobiotic degradation) in Neorhizobium galegae bv. orientalis str. HAMBI 540.
